S-adenosylmethioninamine biosynthesis in Diaporthe ampelina

Class: Amine and polyamine biosynthesis. Proteins placed by automatic annotation (unreviewed entries).

Other members. Genes: UCDDA912_g05398 (A0A0G2I3U5)
